Pathway: Riboflavin metabolism - Sphingobacterium zhuxiongii
KEGG pathway sphe00740
Organism: Sphingobacterium zhuxiongii (Prokaryotes > Bacteria > Bacteroidota > Sphingobacterium)
Projected from a reference pathway through KEGG orthologs, so not all of it need apply to this organism.
Class: Metabolism > Metabolism of cofactors and vitamins

[Riboflavin biosynthesis, plants and bacteria, GTP => riboflavin/FMN/FAD (module M00125, partly present)]
Step 1: GTP => 2,5-Diamino-6-(5-phospho-D-ribosylamino)pyrimidin-4(3H)-one. GTP + 4 H2O <=> Formate + 2,5-Diamino-6-(5-phospho-D-ribosylamino)pyrimidin-4(3H)-one + 2 Orthophosphate (R00425, EC 3.5.4.25). Catalysed by 3,4-dihydroxy 2-butanone 4-phosphate synthase / GTP cyclohydrolase II: GFH32_14175.
Step 2: 2,5-Diamino-6-(5-phospho-D-ribosylamino)pyrimidin-4(3H)-one => 5-Amino-6-(5'-phosphoribosylamino)uracil. 2,5-Diamino-6-(5-phospho-D-ribosylamino)pyrimidin-4(3H)-one + H2O <=> 5-Amino-6-(5'-phosphoribosylamino)uracil + Ammonia (R03459, EC 3.5.4.26). Catalysed by diaminohydroxyphosphoribosylaminopyrimidine deaminase / 5-amino-6-(5-phosphoribosylamino)uracil reductase: ribD (GFH32_06370).
Step 3: 5-Amino-6-(5'-phosphoribosylamino)uracil => 5-Amino-6-(5'-phospho-D-ribitylamino)uracil. 5-Amino-6-(5'-phospho-D-ribitylamino)uracil + NADP+ <=> 5-Amino-6-(5'-phosphoribosylamino)uracil + NADPH + H+ (R03458, EC 1.1.1.193). Catalysed by diaminohydroxyphosphoribosylaminopyrimidine deaminase / 5-amino-6-(5-phosphoribosylamino)uracil reductase: ribD.
Step 4: 5-Amino-6-(5'-phospho-D-ribitylamino)uracil => 5-Amino-6-(1-D-ribitylamino)uracil. Reaction R07280. No gene is listed for this step.
Step 5: New starting compound: D-Ribulose 5-phosphate => L-3,4-Dihydroxybutan-2-one 4-phosphate. D-Ribulose 5-phosphate <=> L-3,4-Dihydroxybutan-2-one 4-phosphate + Formate (R07281, EC 4.1.99.12). Catalysed by 3,4-dihydroxy 2-butanone 4-phosphate synthase / GTP cyclohydrolase II: GFH32_14175.
Step 6: 5-Amino-6-(1-D-ribitylamino)uracil + L-3,4-Dihydroxybutan-2-one 4-phosphate => 6,7-Dimethyl-8-(D-ribityl)lumazine. 5-Amino-6-(1-D-ribitylamino)uracil + L-3,4-Dihydroxybutan-2-one 4-phosphate <=> 6,7-Dimethyl-8-(D-ribityl)lumazine + 2 H2O + Orthophosphate (R04457, EC 2.5.1.78). Catalysed by 6,7-dimethyl-8-ribityllumazine synthase: GFH32_16180.
Step 7: 6,7-Dimethyl-8-(D-ribityl)lumazine => Riboflavin. 2 6,7-Dimethyl-8-(D-ribityl)lumazine <=> Riboflavin + 5-Amino-6-(1-D-ribitylamino)uracil (R00066, EC 2.5.1.9). Catalysed by riboflavin synthase: GFH32_09700.
Step 8: Riboflavin => FMN. ATP + Riboflavin <=> ADP + FMN (R00549, EC 2.7.1.26). Catalysed by riboflavin kinase / FMN adenylyltransferase: GFH32_09320.
Step 9: FMN => FAD. ATP + FMN <=> Diphosphate + FAD (R00161, EC 2.7.7.2). Catalysed by riboflavin kinase / FMN adenylyltransferase: GFH32_09320.

[Further reactions]
- Dimethylallyl phosphate + Reduced FMN => Prenylated FMNH2. Dimethylallyl phosphate + Reduced FMN <=> Prenylated FMNH2 + Orthophosphate (R11225, EC 2.5.1.129). Catalysed by flavin prenyltransferase: GFH32_06390.

[Compounds on the reference map, across all species]
FAD; GTP; FMN; D-Ribulose 5-phosphate; Dimethylallyl diphosphate; Riboflavin; Ribitol; Reduced riboflavin; 5-Amino-6-(5'-phosphoribosylamino)uracil; 2,5-Diamino-6-(5-phospho-D-ribosylamino)pyrimidin-4(3H)-one; FADH2; Prenol; Lumichrome; Reduced FMN; Dimethylbenzimidazole; 6,7-Dimethyl-8-(D-ribityl)lumazine; 5-Amino-6-(5'-phospho-D-ribitylamino)uracil; 5-Amino-6-(1-D-ribitylamino)uracil; 7-Hydroxy-6-methyl-8-ribityllumazine; L-3,4-Dihydroxybutan-2-one 4-phosphate; 2-Amino-5-formylamino-6-(5-phospho-D-ribosylamino)pyrimidin-4(3H)-one; 2,5-Diamino-6-(5-phospho-D-ribitylamino)pyrimidin-4(3H)-one; Dimethylallyl phosphate; Prenylated FMNH2

[Related pathways]
- Pentose phosphate pathway; Pentose and glucuronate interconversions; Purine metabolism; Porphyrin metabolism; Terpenoid backbone biosynthesis
